Pathway: Nitrogen metabolism - Agrobacterium tumefaciens H13-3
KEGG pathway agr00910
Organism: Agrobacterium tumefaciens H13-3 (Prokaryotes > Bacteria > Alphaproteobacteria > Agrobacterium)
Projected from a reference pathway through KEGG orthologs, so not all of it need apply to this organism.
Class: Metabolism > Energy metabolism

Assimilatory nitrate reduction, nitrate => ammonia (module M00531, complete in this genome)
1) Nitrate <=> Nitrite. Nitrite + Acceptor + H2O <=> Nitrate + Reduced acceptor (R00798, EC 1.7.99.-). Catalysed by assimilatory nitrate reductase catalytic subunit: AGROH133_12428.
2) Nitrite => Ammonia. Ammonia + 3 NAD+ + 2 H2O <=> Nitrite + 3 NADH + 3 H+ (R00787, EC 1.7.1.4). Catalysed by nitrite reductase [NAD(P)H] small subunit: AGROH133_12429; nitrite reductase [NAD(P)H] large subunit: AGROH133_12430. Alternatively: Ammonia + 3 NADP+ + 2 H2O <=> Nitrite + 3 NADPH + 3 H+ (R00789, EC 1.7.1.4). Catalysed by nitrite reductase [NAD(P)H] small subunit: AGROH133_12429; nitrite reductase [NAD(P)H] large subunit: AGROH133_12430.

Further reactions
* Ammonia => L-Glutamine. ATP + L-Glutamate + Ammonia <=> ADP + Orthophosphate + L-Glutamine (R00253, EC 6.3.1.2). Catalysed by glutamine synthetase: glnA (AGROH133_03186), glnA (AGROH133_04046), glnA (AGROH133_06747), glnA4 (AGROH133_07519), glnA (AGROH133_08236), AGROH133_12302.
* L-Glutamate <=> Ammonia. L-Glutamate + NAD+ + H2O <=> 2-Oxoglutarate + Ammonia + NADH + H+ (R00243, EC 1.4.1.2). Catalysed by glutamate dehydrogenase: gdh (AGROH133_09196).
* L-Glutamate <=> Ammonia. L-Glutamate + NADP+ + H2O <=> 2-Oxoglutarate + Ammonia + NADPH + H+ (R00248, EC 1.4.1.13, 1.4.1.4). Catalysed by glutamate dehydrogenase (NADP+): AGROH133_14826; glutamate synthase (NADPH) large chain: gltB (AGROH133_03081), AGROH133_12173; glutamate synthase (NADPH) small chain: AGROH133_12169.
* L-Glutamine => L-Glutamate. 2 L-Glutamate + NADP+ <=> L-Glutamine + 2-Oxoglutarate + NADPH + H+ (R00114, EC 1.4.1.13). Catalysed by glutamate synthase (NADPH) large chain: gltB, AGROH133_12173; glutamate synthase (NADPH) small chain: AGROH133_12169.
* CO2 => HCO3-. HCO3- + H+ <=> CO2 + H2O (R10092, EC 4.2.1.1). Catalysed by carbonic anhydrase: cah (AGROH133_08462).
* 2-Nitropropane => Nitrite. Ethylnitronate + Oxygen + Reduced FMN <=> Acetaldehyde + Nitrite + FMN + H2O (R00025, EC 1.13.12.16). Catalysed by nitronate monooxygenase: AGROH133_03679.
* Nitrile => Ammonia. Nitrile + 2 H2O <=> Carboxylate + Ammonia (R00540, EC 3.5.5.1). Catalysed by nitrilase: AGROH133_14612.

Other genes on the map
* AGROH133_12438: nitrate transport protein nrtA [K15576]
* AGROH133_12432: nitrate transport permease protein nrtB [K15577]
* AGROH133_12431: nitrate transport ATP-binding protein nrtC [K15578; EC 7.3.2.4]

Modules complete in this genome
* Assimilatory nitrate reduction, nitrate => ammonia (M00531)
